Pathway: Nucleotide excision repair - Cellulomonas xiejunii
KEGG pathway cxie03420
Organism: Cellulomonas xiejunii (Prokaryotes > Bacteria > Actinomycetota > Cellulomonas)
Genes are placed on KEGG's reference pathway by orthology. The organism may not use every step.
Class: Genetic Information Processing > Replication and repair

Nucleotide excision repair (NER) is a mechanism to recognize and repair bulky DNA damage caused by compounds, environmental carcinogens, and exposure to UV-light. In humans hereditary defects in the NER pathway are linked to at least three diseases: xeroderma pigmentosum (XP), Cockayne syndrome (CS), and trichothiodystrophy (TTD). The repair of damaged DNA involves at least 30 polypeptides within two different sub-pathways of NER known as transcription-coupled repair (TCR-NER) and global genome repair (GGR-NER). TCR refers to the expedited repair of lesions located in the actively transcribed strand of genes by RNA polymerase II (RNAP II). In GGR-NER the first step of damage recognition involves XPC-hHR23B complex together with XPE complex (in prokaryotes, uvrAB complex). The following steps of GGR-NER and TCR-NER are similar.

## Genes
mfd (NP048_04650): transcription-repair coupling factor [K03723; EC 5.6.2.4]
uvrA (NP048_09900): excinuclease ABC subunit UvrA [K03701]
uvrB (NP048_09935): excinuclease ABC subunit UvrB [K03702]
uvrC (NP048_09890): excinuclease ABC subunit UvrC [K03703]
NP048_12500: ATP-dependent DNA helicase UvrD2 [K03657; EC 5.6.2.4]
NP048_12530: ATP-dependent helicase [K03657; EC 5.6.2.4]
pcrA (NP048_12820): DNA helicase PcrA [K03657; EC 5.6.2.4]
NP048_14460: ATP-dependent helicase [K03657; EC 5.6.2.4]
polA (NP048_09995): DNA polymerase I [K02335; EC 2.7.7.7]
ligA (NP048_05725): NAD-dependent DNA ligase LigA [K01972; EC 6.5.1.2]
NP048_03865: DEAD/DEAH box helicase [K10843; EC 5.6.2.4]
